Glycerol degradation via glycerol kinase pathway in Myotis davidii

Class: Polyol metabolism. Proteins placed by automatic annotation (unreviewed entries).

Other members. Genes: MDA_GLEAN10010994 (L5LKF2), MDA_GLEAN10002198 (L5MK86)
